Protein glycosylation in Actinomycetospora cinnamomea

Class: Protein modification. Proteins placed by automatic annotation (unreviewed entries).

Other members. Genes: C8D89_101833 (A0A2U1FS11)
